Acetyl-CoA biosynthesis in Alternaria atra

Class: Metabolic intermediate biosynthesis. Proteins placed by automatic annotation (unreviewed entries).

Sub-pathway: acetyl-CoA from acetate
Step 1 of 2: acetate kinase (EC 2.7.2.1). Genes: ALTATR162_LOCUS8790 (A0A8J2N986)
  acetate + ATP = acetyl phosphate + ADP [RHEA:11352]
